# Lipid metabolism > lipid degradation > fatty acid degradation > glyoxylate cycle > acetate-malate shunt > peroxisomal acetyl-CoA synthetase (ACN/BZU)

Organism: Panicum hallii
Source: MapMan bin assignment (PLAZA 5.0)

Genes assigned to this bin (2):
- Pahal.9G493300
- Pahal.9G493200

Identifier: 5.7.3.6.6.1
Parent bin: Lipid metabolism > lipid degradation > fatty acid degradation > glyoxylate cycle > acetate-malate shunt
